# Terpenoid backbone biosynthesis - Ligilactobacillus salivarius CECT 5713
KEGG pathway lsi00900
Organism: Ligilactobacillus salivarius CECT 5713 (Prokaryotes > Bacteria > Bacilli > Ligilactobacillus)
Genes are placed on KEGG's reference pathway by orthology. The organism may not use every step.
Class: Metabolism > Metabolism of terpenoids and polyketides

Terpenoids, also known as isoprenoids, are a large class of natural products consisting of isoprene (C5) units. There are two biosynthetic pathways, the mevalonate pathway and the non-mevalonate pathway or the MEP/DOXP pathway, for the terpenoid building blocks: isopentenyl diphosphate (IPP) and dimethylallyl diphosphate (DMAPP). The action of prenyltransferases then generates higher-order building blocks: geranyl diphosphate (GPP), farsenyl diphosphate (FPP), and geranylgeranyl diphosphate (GGPP), which are the precursors of monoterpenoids (C10), sesquiterpenoids (C15), and diterpenoids (C20), respectively. Condensation of these building blocks gives rise to the precursors of sterols (C30) and carotenoids (C40). The MEP/DOXP pathway is absent in higher animals and fungi, but in green plants the MEP/DOXP and mevalonate pathways co-exist in separate cellular compartments. The MEP/DOXP pathway, operating in the plastids, is responsible for the formation of essential oil monoterpenes and linalyl acetate, some sesquiterpenes, diterpenes, and carotenoids and phytol. The mevalonate pathway, operating in the cytosol, gives rise to triterpenes, sterols, and most sesquiterpenes.

[C10-C20 isoprenoid biosynthesis, bacteria (module M00364, complete in this genome)]
Step 1: Dimethylallyl diphosphate + Isopentenyl diphosphate => Geranyl diphosphate. Dimethylallyl diphosphate + Isopentenyl diphosphate <=> Diphosphate + Geranyl diphosphate (R01658, EC 2.5.1.1). Catalysed by geranylgeranyl diphosphate synthase, type II: ispA (HN6_00487).
Step 2: Geranyl diphosphate + Isopentenyl diphosphate => trans,trans-Farnesyl diphosphate. Geranyl diphosphate + Isopentenyl diphosphate <=> Diphosphate + trans,trans-Farnesyl diphosphate (R02003, EC 2.5.1.10). Catalysed by geranylgeranyl diphosphate synthase, type II: ispA.
Step 3: trans,trans-Farnesyl diphosphate + Isopentenyl diphosphate => Geranylgeranyl diphosphate. trans,trans-Farnesyl diphosphate + Isopentenyl diphosphate <=> Diphosphate + Geranylgeranyl diphosphate (R02061, EC 2.5.1.29). Catalysed by geranylgeranyl diphosphate synthase, type II: ispA.

[C5 isoprenoid biosynthesis, mevalonate pathway (module M00095, partly present)]
Step 1: Acetyl-CoA <=> Acetoacetyl-CoA. Reaction R00238. No gene is listed for this step.
Step 2: Acetoacetyl-CoA + Acetyl-CoA => (S)-3-Hydroxy-3-methylglutaryl-CoA. (S)-3-Hydroxy-3-methylglutaryl-CoA + CoA <=> Acetyl-CoA + H2O + Acetoacetyl-CoA (R01978, EC 2.3.3.10). Catalysed by hydroxymethylglutaryl-CoA synthase: HN6_00481.
Step 3: (S)-3-Hydroxy-3-methylglutaryl-CoA => (R)-Mevalonate. Reaction R02082. No gene is listed for this step.
Step 4: (R)-Mevalonate => (R)-5-Phosphomevalonate. ATP + (R)-Mevalonate <=> ADP + (R)-5-Phosphomevalonate (R02245, EC 2.7.1.36). Catalysed by mevalonate kinase: eRG (HN6_00604).
Step 5: (R)-5-Phosphomevalonate => (R)-5-Diphosphomevalonate. ATP + (R)-5-Phosphomevalonate <=> ADP + (R)-5-Diphosphomevalonate (R03245, EC 2.7.4.2). Catalysed by phosphomevalonate kinase: HN6_00602.
Step 6: (R)-5-Diphosphomevalonate => Isopentenyl diphosphate. ATP + (R)-5-Diphosphomevalonate <=> ADP + Orthophosphate + Isopentenyl diphosphate + CO2 (R01121, EC 4.1.1.33). Catalysed by diphosphomevalonate decarboxylase: HN6_00603.
Step 7: Isopentenyl diphosphate <=> Dimethylallyl diphosphate (R01123, EC 5.3.3.2). Catalysed by isopentenyl-diphosphate Delta-isomerase: HN6_00601.

[Further reactions]
- (S)-3-Hydroxy-3-methylglutaryl-CoA <=> (R)-Mevalonate. (R)-Mevalonate + CoA + 2 NAD+ <=> (S)-3-Hydroxy-3-methylglutaryl-CoA + 2 NADH + 2 H+ (R02081, EC 1.1.1.88). Catalysed by hydroxymethylglutaryl-CoA reductase: HN6_00218.
- D-Glyceraldehyde 3-phosphate + Pyruvate <=> 1-Deoxy-D-xylulose 5-phosphate. Pyruvate + D-Glyceraldehyde 3-phosphate <=> 1-Deoxy-D-xylulose 5-phosphate + CO2 (R05636, EC 2.2.1.7). Catalysed by 1-deoxy-D-xylulose-5-phosphate synthase: dxs (HN6_00201).
- 4-(Cytidine 5'-diphospho)-2-C-methyl-D-erythritol => 2-Phospho-4-(cytidine 5'-diphospho)-2-C-methyl-D-erythritol. 4-(Cytidine 5'-diphospho)-2-C-methyl-D-erythritol + ATP <=> 2-Phospho-4-(cytidine 5'-diphospho)-2-C-methyl-D-erythritol + ADP (R05634, EC 2.7.1.148). Catalysed by 4-diphosphocytidyl-2-C-methyl-D-erythritol kinase: ispE (HN6_00227).
- trans,trans-Farnesyl diphosphate => di-trans,poly-cis-Undecaprenyl diphosphate. trans,trans-Farnesyl diphosphate + 8 Isopentenyl diphosphate <=> di-trans,poly-cis-Undecaprenyl diphosphate + 8 Diphosphate (R06447, EC 2.5.1.31). Catalysed by undecaprenyl diphosphate synthase: uppS (HN6_00504).

[Compounds on the reference map, across all species]
Pyruvate; Acetyl-CoA; D-Glyceraldehyde 3-phosphate; Isopentenyl diphosphate; Dimethylallyl diphosphate; Acetoacetyl-CoA; Geranyl diphosphate; Geranylgeranyl diphosphate; (S)-3-Hydroxy-3-methylglutaryl-CoA; (R)-Mevalonate; trans,trans-Farnesyl diphosphate; (R)-5-Phosphomevalonate; (2E,6E)-Farnesol; (R)-5-Diphosphomevalonate; all-trans-Hexaprenyl diphosphate; cis-1,4-Polyisoprene; 2-trans,6-trans-Farnesal; all-trans-Nonaprenyl diphosphate; all-trans-Octaprenyl diphosphate; all-trans-Heptaprenyl diphosphate; all-trans-Pentaprenyl diphosphate; Protein C-terminal S-farnesyl-L-cysteine; di-trans,poly-cis-Undecaprenyl diphosphate; Protein C-terminal S-farnesyl-L-cysteine methyl ester; Phytyl diphosphate; ditrans,polycis-Polyprenyl diphosphate; Polyprenol; 2-C-Methyl-D-erythritol 4-phosphate; 4-(Cytidine 5'-diphospho)-2-C-methyl-D-erythritol; 2-Phospho-4-(cytidine 5'-diphospho)-2-C-methyl-D-erythritol; 1-Deoxy-D-xylulose 5-phosphate; 2-C-Methyl-D-erythritol 2,4-cyclodiphosphate; 1-Hydroxy-2-methyl-2-butenyl 4-diphosphate; Isoprene; 2-cis,6-trans-Farnesyl diphosphate; all-trans-Decaprenyl diphosphate; trans,octacis-Decaprenyl diphosphate; Farnesylcysteine; 2-cis,6-cis-Farnesyl diphosphate; tritrans,heptacis-Undecaprenyl diphosphate; trans,polycis-Polyprenyl diphosphate; S-Farnesyl protein; trans,trans-Farnesyl phosphate; Isopentenyl phosphate; (R)-Mevalonate 3-phosphate; (R)-Mevalonate 3,5-bisphosphate; trans-Anhydromevalonate 5-phosphate

[Modules complete in this genome]
- C10-C20 isoprenoid biosynthesis, bacteria (M00364)

[Related pathways]
- Glycolysis / Gluconeogenesis; Ubiquinone and other terpenoid-quinone biosynthesis; Cysteine and methionine metabolism
